A KEGG organism pathway
Organism: Segatella bryantii (Prokaryotes > Bacteria > Bacteroidota > Segatella)
Genes are placed on KEGG's reference pathway by orthology. The organism may not use every step.
Only part of this genome's gene assignments is listed here.

Reactions
* L-Aspartate => 4-Phospho-L-aspartate. ATP + L-Aspartate <=> ADP + 4-Phospho-L-aspartate (R00480, EC 2.7.2.4). Catalysed by aspartate kinase: L6471_07150; bifunctional aspartokinase / homoserine dehydrogenase 1: thrA (L6471_09990).
* Sulfate => Adenylyl sulfate. ATP + Sulfate <=> Diphosphate + Adenylyl sulfate (R00529, EC 2.7.7.4). Catalysed by sulfate adenylyltransferase subunit 1: L6471_03445; sulfate adenylyltransferase subunit 2: cysD (L6471_03450).
* Pyruvate + L-Aspartate 4-semialdehyde => (2S,4S)-4-Hydroxy-2,3,4,5-tetrahydrodipicolinate. L-Aspartate 4-semialdehyde + Pyruvate <=> (2S,4S)-4-Hydroxy-2,3,4,5-tetrahydrodipicolinate + H2O (R10147, EC 4.3.3.7). Catalysed by 4-hydroxy-tetrahydrodipicolinate synthase: dapA (L6471_07725).
* (2S,4S)-4-Hydroxy-2,3,4,5-tetrahydrodipicolinate => 2,3,4,5-Tetrahydrodipicolinate. 2,3,4,5-Tetrahydrodipicolinate + NAD+ + H2O <=> (2S,4S)-4-Hydroxy-2,3,4,5-tetrahydrodipicolinate + NADH + H+ (R04198, EC 1.17.1.8). Catalysed by 4-hydroxy-tetrahydrodipicolinate reductase: dapB (L6471_13960).
* (2S,4S)-4-Hydroxy-2,3,4,5-tetrahydrodipicolinate => 2,3,4,5-Tetrahydrodipicolinate. 2,3,4,5-Tetrahydrodipicolinate + NADP+ + H2O <=> (2S,4S)-4-Hydroxy-2,3,4,5-tetrahydrodipicolinate + NADPH + H+ (R04199, EC 1.17.1.8). Catalysed by 4-hydroxy-tetrahydrodipicolinate reductase: dapB.

Other genes on the map
* L6471_12000: aspartate-semialdehyde dehydrogenase [K00133; EC 1.2.1.11]

This pathway is Monobactam biosynthesis - Segatella bryantii.
KEGG pathway pby00261
Class: Metabolism > Biosynthesis of other secondary metabolites

Monobactams are beta-lactam antibiotics containing a monocyclic beta-lactam nucleus, which is structurally different from penicillin and cephalosporin core structures with another fused ring. This diagram shows biosynthesis of nocardicin A, a naturally occurring monobactam, via the pentapeptide formed by condensation of L-4-hydroxyphenylglycine (L-pHPG), L-arginine and L-serine. Other naturally occurring monobactams are also shown but the biosynthetic pathway is not yet fully characterized. Sulfazecin and other 3-aminomonobactamic acid derivatives are derived from serine or threonine, and tabtoxinine-beta-lactam is a phytotoxin. Aztreonam, a synthetic monobactam originally isolated as SQ 26,180 from Chromobacterium violaceum, is the first clinically used monobactam.
